A KEGG organism pathway
Organism: Candidatus Marifrigoribacter sp. Uisw_064 (Prokaryotes > Bacteria > Bacteroidota > Marifrigoribacter)
Derived from the reference map by orthology, which does not show that the pathway is active here.
Only part of this genome's gene assignments is listed here.

Reactions
Enzyme N6-(dihydrolipoyl)lysine <=> Enzyme N6-(lipoyl)lysine. Enzyme N6-(dihydrolipoyl)lysine + NAD+ <=> Enzyme N6-(lipoyl)lysine + NADH + H+ (R07618, EC 1.8.1.4). Catalysed by dihydrolipoyl dehydrogenase: lpdA (ABXT64_02130), lpdA (ABXT64_10510).
Phosphoenolpyruvate => Pyruvate. ATP + Pyruvate <=> ADP + Phosphoenolpyruvate (R00200, EC 2.7.1.40). Catalysed by pyruvate kinase: pyk (ABXT64_05950).
Acetate <=> Acetyl adenylate. ATP + Acetate <=> Diphosphate + Acetyl adenylate (R00316, EC 6.2.1.1). Catalysed by acetyl-CoA synthetase: acs (ABXT64_10085).
Acetyl adenylate <=> Acetyl-CoA. Acetyl adenylate + CoA <=> AMP + Acetyl-CoA (R00236, EC 6.2.1.1). Catalysed by acetyl-CoA synthetase: acs.
Acetyl-CoA => Malonyl-CoA. ATP + Acetyl-CoA + HCO3- <=> ADP + Orthophosphate + Malonyl-CoA (R00742, EC 6.4.1.2). Catalysed by acetyl-CoA carboxylase, biotin carboxylase subunit: accC (ABXT64_06640).
Phosphoenolpyruvate => Pyruvate. Nucleoside triphosphate + Pyruvate <=> NDP + Phosphoenolpyruvate (R02320, EC 2.7.1.40). Catalysed by pyruvate kinase: pyk.
(S)-Malate <=> Fumarate. (S)-Malate <=> Fumarate + H2O (R01082, EC 4.2.1.2). Catalysed by fumarate hydratase, class II: fumC (ABXT64_12650).

The pathway described above: Pyruvate metabolism - Candidatus Marifrigoribacter sp. Uisw_064
KEGG pathway maui00620
Class: Metabolism > Carbohydrate metabolism
